NAD(+) biosynthesis in Pelosinus fermentans B4

Class: Cofactor biosynthesis. Proteins placed by automatic annotation (unreviewed entries).

Sub-pathway: iminoaspartate from L-aspartate (oxidase route)
Step 1 of 1: L-aspartate oxidase (EC 1.4.3.16). Genes: FB4_0408 (I8RGV3)
  L-aspartate + O2 = iminosuccinate + H2O2 [RHEA:25876]

Sub-pathway: quinolinate from iminoaspartate
Step 1 of 1: quinolinate synthase (EC 2.5.1.72). Genes: nadA (FB4_0409, I9LEL0)
  iminosuccinate + dihydroxyacetone phosphate = quinolinate + phosphate + 2 H2O + H(+) [RHEA:25888]

Sub-pathway: nicotinate D-ribonucleotide from quinolinate
Step 1 of 1: nicotinate-nucleotide diphosphorylase (carboxylating) (EC 2.4.2.19). Genes: FB4_0407 (I9B188)
  nicotinate beta-D-ribonucleotide + CO2 + diphosphate = quinolinate + 5-phospho-alpha-D-ribose 1-diphosphate + 2 H(+) [RHEA:12733]

Sub-pathway: deamido-NAD(+) from nicotinate D-ribonucleotide
Step 1 of 1: nicotinate-nucleotide adenylyltransferase (EC 2.7.7.18). Genes: nadD (FB4_4413, I9AVW6)
  nicotinate beta-D-ribonucleotide + ATP + H(+) = deamido-NAD(+) + diphosphate [RHEA:22860]

Sub-pathway: NAD(+) from deamido-NAD(+) (L-Gln route)
Step 1 of 1: NAD(+) synthase (glutamine-hydrolyzing) (EC 6.3.5.1). Genes: FB4_4622 (I9LAD2)
  deamido-NAD(+) + L-glutamine + ATP + H2O = L-glutamate + AMP + diphosphate + NAD(+) + H(+) [RHEA:24384]
